Selenocysteinyl-tRNA(Sec) biosynthesis in Vibrio algicola

Class: Aminoacyl-tRNA biosynthesis. Proteins placed by automatic annotation (unreviewed entries).

Sub-pathway: L-seryl-tRNA(Sec) from L-serine and tRNA(Sec)
Step 1 of 1: serine--tRNA ligase (EC 6.1.1.11). Genes: serS (GFB47_07030, A0A5Q0TJI8)
  tRNA(Ser) + L-serine + ATP = L-seryl-tRNA(Ser) + AMP + diphosphate + H(+) [RHEA:12292]
  tRNA(Sec) + L-serine + ATP = L-seryl-tRNA(Sec) + AMP + diphosphate + H(+) [RHEA:42580]
